Sulfate assimilation in Todus mexicanus

Class: Sulfur metabolism. Proteins placed by automatic annotation (unreviewed entries).

Other members. Genes: Papss2 (TODMEX_R09425, A0A851DGI5)
